Organism: Saccharum spontaneum
Source: MapMan bin assignment (PLAZA 5.0)

Genes assigned to this bin (3):
- Sspon.01G0008020-1A
- Sspon.01G0038700-1T
- Sspon.01G0038700-1B

MapMan bin: Protein homeostasis > proteolysis > cysteine-type peptidase activities > C2-class calcium-activated protease (Phytocalpain)
Identifier: 19.4.1.2
Parent bin: Protein homeostasis > proteolysis > cysteine-type peptidase activities
